Organism: [Clostridium] symbiosum WAL-14163. Proteins placed by automatic annotation (unreviewed entries).

Sub-pathway: (R)-pantoate from 3-methyl-2-oxobutanoate
Step 1 of 2: 3-methyl-2-oxobutanoate hydroxymethyltransferase (EC 2.1.2.11). Genes: panB (HMPREF9474_00126, E7GGT3)
  (6R)-5,10-methylene-5,6,7,8-tetrahydrofolate + 3-methyl-2-oxobutanoate + H2O = 2-dehydropantoate + (6S)-5,6,7,8-tetrahydrofolate [RHEA:11824]

Pathway: (R)-pantothenate biosynthesis (cofactor biosynthesis) in [Clostridium] symbiosum WAL-14163.
